Organism: Halalkalibacter hemicellulosilyticusJCM 9152. Proteins placed by automatic annotation (unreviewed entries).

Sub-pathway: L-valine from pyruvate
Step 1 of 4: acetolactate synthase (EC 2.2.1.6). Genes: JCM9152_1582 (W4QDQ3), JCM9152_1581 (W4QFQ2)
  2 pyruvate + H(+) = (2S)-2-acetolactate + CO2 [RHEA:25249]
Step 2 of 4: ketol-acid reductoisomerase (NADP(+)) (EC 1.1.1.86); ketol-acid reductoisomerase [NAD(P)(+)] (EC 1.1.1.383). Genes: ilvC (JCM9152_1583, W4QDP8)
  (2R)-2,3-dihydroxy-3-methylbutanoate + NADP(+) = (2S)-2-acetolactate + NADPH + H(+) [RHEA:22068]
  (2R,3R)-2,3-dihydroxy-3-methylpentanoate + NADP(+) = (S)-2-ethyl-2-hydroxy-3-oxobutanoate + NADPH + H(+) [RHEA:13493]
Step 3 of 4: dihydroxy-acid dehydratase (EC 4.2.1.9). Genes: ilvD (JCM9152_1759, W4QG86)
  (2R)-2,3-dihydroxy-3-methylbutanoate = 3-methyl-2-oxobutanoate + H2O [RHEA:24809]
  (2R,3R)-2,3-dihydroxy-3-methylpentanoate = (S)-3-methyl-2-oxopentanoate + H2O [RHEA:27694]
Step 4 of 4: branched-chain-amino-acid transaminase (EC 2.6.1.42). Genes: JCM9152_2040 (W4QEY0)
  L-isoleucine + 2-oxoglutarate = (S)-3-methyl-2-oxopentanoate + L-glutamate [RHEA:24801]
  L-leucine + 2-oxoglutarate = 4-methyl-2-oxopentanoate + L-glutamate [RHEA:18321]
  L-valine + 2-oxoglutarate = 3-methyl-2-oxobutanoate + L-glutamate [RHEA:24813]

Pathway: L-valine biosynthesis (amino-acid biosynthesis) in Halalkalibacter hemicellulosilyticusJCM 9152.
